# Candidatus Palibaumannia cicadellinicola BGSS

Carbohydrate-active enzymes of this genome, by CAZy family (locus or protein name [GenBank protein]).
Taxonomy ID: 186490
Lineage: cellular organisms; Bacteria; Pseudomonadati; Pseudomonadota; Gammaproteobacteria; Gammaproteobacteria incertae sedis; Candidatus Palibaumannia
Glycoside Hydrolases (GH) in 1 proteins; GlycosylTransferases (GT) in 8 proteins; Carbohydrate Esterases (CE) in 1 proteins; Carbohydrate-Binding Modules (CBM) in 1 proteins

GH23
  IM45_1055 [AIN47396.1]
GT26
  IM45_421 [AIN47089.1]
GT28
  IM45_1141 [AIN47436.1]
GT30
  IM45_399 (short fragment) [AIN47080.1]
GT51
  IM45_521 [AIN47138.1]
GT56
  IM45_423 (fragment) [AIN47091.1]
GT119
  IM45_1142 [AIN47437.1]
  IM45_542 [AIN47149.1]
GT120
  IM45_425 [AIN47090.1]
CE11
  IM45_1131 [AIN47431.1]
CBM50
  IM45_485 [AIN47120.1]